CTP biosynthesis via de novo pathway in Sulfitobacter donghicola DSW-25 = KCTC 12864 = JCM 14565

Class: Pyrimidine metabolism. Proteins placed by automatic annotation (unreviewed entries).

Sub-pathway: UDP from UMP (UMPK route)
Step 1 of 1: UMP kinase (EC 2.7.4.22). Genes: pyrH (DSW25_14765, A0A073IFL7)
  UMP + ATP = UDP + ADP [RHEA:24400]

Sub-pathway: CTP from UDP
Step 2 of 2: CTP synthase (glutamine hydrolyzing) (EC 6.3.4.2). Genes: pyrG (DSW25_07185, A0A073IJQ7)
  UTP + L-glutamine + ATP + H2O = CTP + L-glutamate + ADP + phosphate + 2 H(+) [RHEA:26426]
  UTP + NH4(+) + ATP = CTP + ADP + phosphate + 2 H(+) [RHEA:16597]
  L-glutamine + H2O = L-glutamate + NH4(+) [RHEA:15889]
